Glycine, serine, alanine, and threonine metabolism in Pseudonocardia spinosispora DSM 44797
Subsystem of EMBL GEMs Pseudonocardia spinosispora DSM 44797, a genome-scale metabolic model of Pseudonocardia spinosispora DSM 44797. It holds 3 reactions and 2 genes.
The model file names no subsystems; reactions are grouped by the subsystem or pathway that their identifiers have in BiGG, VMH, KEGG or MetaCyc, so a group may be only a fragment of its pathway.

1. HSDx, EC 1.1.1.3
   L-Homoserine + NAD+ ⇌ L-Aspartate 4-semialdehyde + H+ + NADH  (cytosol)
   Genes: WP_028937334.1

2. L-allo-Threonine Aldolase, EC 4.1.2.5
   L-Allo-threonine → Acetaldehyde + Glycine  (cytosol)
   Genes: WP_028938350.1

3. Threonine aldolase, EC 4.1.2.5
   L-Threonine → Acetaldehyde + Glycine  (cytosol)
   Genes: WP_028938350.1

Genes: WP_028937334.1, WP_028938350.1